A KEGG organism pathway
Organism: Flavobacterium album (Prokaryotes > Bacteria > Bacteroidota > Flavobacterium)
The steps and any description are KEGG's general ones. This genome's genes are matched to them by orthology.

[Reaction sequence 1 (genes listed for only part of it)]
(1) Geranylgeranyl diphosphate => Prephytoene diphosphate. 2 Geranylgeranyl diphosphate <=> Diphosphate + Prephytoene diphosphate (R02065, EC 2.5.1.32). Catalysed by 15-cis-phytoene synthase: HYN59_11340.
(2) Prephytoene diphosphate => 15-cis-Phytoene. Prephytoene diphosphate <=> Diphosphate + 15-cis-Phytoene (R04218, EC 2.5.1.32). Catalysed by 15-cis-phytoene synthase: HYN59_11340.
(3) 15-cis-Phytoene => 15,9'-dicis-Phytofluene. Reaction R09653. No gene is listed for this step.
(4) 15,9'-dicis-Phytofluene => 9,15,9'-tricis-zeta-Carotene. Reaction R09654. No gene is listed for this step.
(5) 9,15,9'-tricis-zeta-Carotene => 9,9'-dicis-zeta-Carotene. Reaction R09655. No gene is listed for this step.
(6) 9,9'-dicis-zeta-Carotene => 7,9,9'-tricis-Neurosporene. Reaction R09656. No gene is listed for this step.
(7) 7,9,9'-tricis-Neurosporene => 7,9,7',9'-tetracis-Lycopene. Reaction R09658. No gene is listed for this step.
(8) 7,9,7',9'-tetracis-Lycopene => Lycopene. Reaction R07512. No gene is listed for this step.
(9) From the product of step 2: 15-cis-Phytoene => all-trans-Phytofluene. 15-cis-Phytoene + Acceptor <=> all-trans-Phytofluene + Reduced acceptor (R09692, EC 1.3.99.28, 1.3.99.29, 1.3.99.31). Catalysed by phytoene desaturase: HYN59_11345.
(10) all-trans-Phytofluene => all-trans-zeta-Carotene. all-trans-Phytofluene + Acceptor <=> all-trans-zeta-Carotene + Reduced acceptor (R04787, EC 1.3.99.28, 1.3.99.29, 1.3.99.31). Catalysed by phytoene desaturase: HYN59_11345.
(11) all-trans-zeta-Carotene => all-trans-Neurosporene. all-trans-zeta-Carotene + Reduced acceptor + Oxygen <=> all-trans-Neurosporene + 2 H2O + Acceptor (R04798, EC 1.3.99.26, 1.3.99.28, 1.3.99.31). Catalysed by phytoene desaturase: HYN59_11345.
(12) all-trans-Neurosporene => Lycopene. all-trans-Neurosporene + Reduced acceptor + Oxygen <=> Lycopene + Acceptor + 2 H2O (R04800, EC 1.3.99.26, 1.3.99.31). Catalysed by phytoene desaturase: HYN59_11345.

[Reaction sequence 2]
(1) Lycopene <=> gamma-Carotene (R05341, EC 5.5.1.19). Catalysed by lycopene beta-cyclase: HYN59_05160.
(2) gamma-Carotene <=> beta-Carotene (R03824, EC 5.5.1.19). Catalysed by lycopene beta-cyclase: HYN59_05160.
(3) beta-Carotene => beta-Cryptoxanthin. beta-Carotene + 2 Reduced ferredoxin + H+ + Oxygen <=> beta-Cryptoxanthin + 2 Oxidized ferredoxin + H2O (R07558, EC 1.14.15.24). Catalysed by beta-carotene 3-hydroxylase: HYN59_11330.
(4) beta-Cryptoxanthin => Zeaxanthin. beta-Cryptoxanthin + 2 Reduced ferredoxin + H+ + Oxygen <=> Zeaxanthin + 2 Oxidized ferredoxin + H2O (R07559, EC 1.14.15.24). Catalysed by beta-carotene 3-hydroxylase: HYN59_11330.

[Reaction sequence 3 (genes listed for only part of it)]
(1) Lycopene => delta-Carotene. Reaction R06963. No gene is listed for this step.
(2) delta-Carotene <=> alpha-Carotene (R06962, EC 5.5.1.19). Catalysed by lycopene beta-cyclase: HYN59_05160.
(3) alpha-Carotene => Zeinoxanthin. alpha-Carotene + 2 Reduced ferredoxin + H+ + Oxygen <=> Zeinoxanthin + 2 Oxidized ferredoxin + H2O (R07530, EC 1.14.15.24). Catalysed by beta-carotene 3-hydroxylase: HYN59_11330.
(4) Zeinoxanthin => Lutein. Reaction R07531. No gene is listed for this step.

[Further reactions]
Canthaxanthin => Phoenicoxanthin. Canthaxanthin + 2 Reduced ferredoxin + H+ + Oxygen <=> Phoenicoxanthin + 2 Oxidized ferredoxin + H2O (R07568, EC 1.14.15.24). Catalysed by beta-carotene 3-hydroxylase: HYN59_11330.
Phoenicoxanthin => Astaxanthin. Phoenicoxanthin + 2 Reduced ferredoxin + H+ + Oxygen <=> Astaxanthin + 2 Oxidized ferredoxin + H2O (R07572, EC 1.14.15.24). Catalysed by beta-carotene 3-hydroxylase: HYN59_11330.
Prephytoene diphosphate => 15-cis-Phytoene. Prephytoene diphosphate <=> all-trans-Phytoene + Diphosphate (R07270, EC 2.5.1.32). Catalysed by 15-cis-phytoene synthase: HYN59_11340.
all-trans-Neurosporene <=> beta-Zeacarotene (R04801, EC 5.5.1.19). Catalysed by lycopene beta-cyclase: HYN59_05160.
beta-Zeacarotene <=> 7,8-Dihydro-beta-carotene (R07856, EC 5.5.1.19). Catalysed by lycopene beta-cyclase: HYN59_05160.
alpha-Cryptoxanthin => Lutein. alpha-Cryptoxanthin + 2 Reduced ferredoxin + H+ + Oxygen <=> Lutein + 2 Oxidized ferredoxin + H2O (R07851, EC 1.14.15.24). Catalysed by beta-carotene 3-hydroxylase: HYN59_11330.
Echinenone => 3'-Hydroxyechinenone. Echinenone + 2 Reduced ferredoxin + H+ + Oxygen <=> 3'-Hydroxyechinenone + 2 Oxidized ferredoxin + H2O (R07561, EC 1.14.15.24). Catalysed by beta-carotene 3-hydroxylase: HYN59_11330.
3'-Hydroxyechinenone => Adonixanthin. 3'-Hydroxyechinenone + 2 Reduced ferredoxin + H+ + Oxygen <=> Adonixanthin + 2 Oxidized ferredoxin + H2O (R07569, EC 1.14.15.24). Catalysed by beta-carotene 3-hydroxylase: HYN59_11330.
Echinenone => 3-Hydroxyechinenone. Echinenone + 2 Reduced ferredoxin + H+ + Oxygen <=> 3-Hydroxyechinenone + 2 Oxidized ferredoxin + H2O (R07562, EC 1.14.15.24). Catalysed by beta-carotene 3-hydroxylase: HYN59_11330.
3-Hydroxyechinenone => Adonixanthin. 3-Hydroxyechinenone + 2 Reduced ferredoxin + H+ + Oxygen <=> Adonixanthin + 2 Oxidized ferredoxin + H2O (R07570, EC 1.14.15.24). Catalysed by beta-carotene 3-hydroxylase: HYN59_11330.

This pathway is Carotenoid biosynthesis - Flavobacterium album.
KEGG pathway falb00906
Class: Metabolism > Metabolism of terpenoids and polyketides

[Modules complete in this genome]
Lycopene biosynthesis, geranylgeranyl-PP => lycopene (M00097)
Zeaxanthin biosynthesis, lycopene => beta-carotene => zeaxanthin (M01045)
